Pyruvate metabolism - Oceanidesulfovibrio marinus
KEGG pathway dms00620
Organism: Oceanidesulfovibrio marinus (Prokaryotes > Bacteria > Thermodesulfobacteriota > Oceanidesulfovibrio)
Genes are placed on KEGG's reference pathway by orthology. The organism may not use every step.
Class: Metabolism > Carbohydrate metabolism

[Pyruvate oxidation, pyruvate => acetyl-CoA (module M00307, complete in this genome)]
(1) Pyruvate + Thiamin diphosphate => 2-(alpha-Hydroxyethyl)thiamine diphosphate. Reaction R00014. No gene is listed for this step.
(2) 2-(alpha-Hydroxyethyl)thiamine diphosphate + Enzyme N6-(lipoyl)lysine => [Dihydrolipoyllysine-residue acetyltransferase] S-acetyldihydrolipoyllysine + Thiamin diphosphate. Reaction R03270. No gene is listed for this step.
(3) [Dihydrolipoyllysine-residue acetyltransferase] S-acetyldihydrolipoyllysine <=> Acetyl-CoA + Enzyme N6-(dihydrolipoyl)lysine. Reaction R02569. No gene is listed for this step.
  Alternative to steps 1-3: Pyruvate => Acetyl-CoA. Pyruvate + CoA + NAD+ <=> Acetyl-CoA + CO2 + NADH + H+ (R00209, EC 1.2.1.104). Catalysed by dihydrolipoyl dehydrogenase: E8L03_06070. Alternatively: 2 Reduced ferredoxin + Acetyl-CoA + CO2 + 2 H+ <=> 2 Oxidized ferredoxin + Pyruvate + CoA (R01196, EC 1.2.7.1, 1.2.7.11). Catalysed by 2-oxoglutarate/2-oxoacid ferredoxin oxidoreductase subunit alpha: E8L03_01995, E8L03_02040, vorB (E8L03_11450), vorB (E8L03_14255); 2-oxoglutarate/2-oxoacid ferredoxin oxidoreductase subunit beta: E8L03_02000, E8L03_02035, E8L03_11455, E8L03_14250; pyruvate-ferredoxin/flavodoxin oxidoreductase: nifJ (E8L03_01550). Alternatively: Pyruvate + CoA + Oxidized flavodoxin <=> Acetyl-CoA + CO2 + Reduced flavodoxin (R10866, EC 1.2.8.1). Catalysed by pyruvate-ferredoxin/flavodoxin oxidoreductase: nifJ.
(4) Enzyme N6-(dihydrolipoyl)lysine <=> Enzyme N6-(lipoyl)lysine. Enzyme N6-(dihydrolipoyl)lysine + NAD+ <=> Enzyme N6-(lipoyl)lysine + NADH + H+ (R07618, EC 1.8.1.4). Catalysed by dihydrolipoyl dehydrogenase: E8L03_06070.

[Phosphate acetyltransferase-acetate kinase pathway, acetyl-CoA => acetate (module M00579, complete in this genome)]
(1) Acetyl-CoA <=> Acetyl phosphate. Acetyl-CoA + Orthophosphate <=> CoA + Acetyl phosphate (R00230, EC 2.3.1.8). Catalysed by phosphate acetyltransferase: E8L03_10970.
(2) Acetyl phosphate <=> Acetate. ATP + Acetate <=> ADP + Acetyl phosphate (R00315, EC 2.7.2.1). Catalysed by acetate kinase: E8L03_00170, E8L03_10975.

[Further reactions]
  (S)-Malate <=> Pyruvate + CO2. (S)-Malate + NADP+ <=> Pyruvate + CO2 + NADPH + H+ (R00216, EC 1.1.1.40). Catalysed by malate dehydrogenase (oxaloacetate-decarboxylating)(NADP+): E8L03_11975, E8L03_13145, E8L03_13895.
  Pyruvate <=> Phosphoenolpyruvate. ATP + Pyruvate + H2O <=> AMP + Phosphoenolpyruvate + Orthophosphate (R00199, EC 2.7.9.2). Catalysed by pyruvate, water dikinase: E8L03_04520, E8L03_12115, E8L03_12530, E8L03_12535, E8L03_12545, E8L03_16700, ppsA (E8L03_18405).
  Phosphoenolpyruvate => Pyruvate. ATP + Pyruvate <=> ADP + Phosphoenolpyruvate (R00200, EC 2.7.1.40). Catalysed by pyruvate kinase: pyk (E8L03_08460), pyk (E8L03_10400).
  Acetyl phosphate => Acetate. Acetyl phosphate + H2O <=> Acetate + Orthophosphate (R00317, EC 3.6.1.7). Catalysed by acylphosphatase: E8L03_06675.
  Acetate <=> Acetyl-CoA. ATP + Acetate + CoA <=> ADP + Acetyl-CoA + Orthophosphate (R00229, EC 6.2.1.13). Catalysed by acetate---CoA ligase (ADP-forming): E8L03_07870, E8L03_11465.
  Acetate <=> Acetyl adenylate. ATP + Acetate <=> Diphosphate + Acetyl adenylate (R00316, EC 6.2.1.1). Catalysed by acetyl-CoA synthetase: acs (E8L03_12895), acs (E8L03_15595), E8L03_16655.
  Acetyl adenylate <=> Acetyl-CoA. Acetyl adenylate + CoA <=> AMP + Acetyl-CoA (R00236, EC 6.2.1.1). Catalysed by acetyl-CoA synthetase: acs, E8L03_16655.
  Acetyl-CoA => (S)-Malate. (S)-Malate + CoA <=> Acetyl-CoA + H2O + Glyoxylate (R00472, EC 2.3.3.9). Catalysed by malate synthase: E8L03_16100.
  (S)-Malate <=> Pyruvate. (S)-Malate + NAD+ <=> Pyruvate + CO2 + NADH + H+ (R00214, EC 1.1.1.38). Catalysed by malate dehydrogenase (oxaloacetate-decarboxylating): E8L03_07520.
  Pyruvate => Oxaloacetate. ATP + Pyruvate + HCO3- <=> ADP + Orthophosphate + Oxaloacetate (R00344, EC 6.4.1.1). Catalysed by pyruvate carboxylase: E8L03_04525.
  Acetyl-CoA => Malonyl-CoA. ATP + Acetyl-CoA + HCO3- <=> ADP + Orthophosphate + Malonyl-CoA (R00742, EC 6.4.1.2). Catalysed by acetyl-CoA carboxylase carboxyl transferase subunit alpha: E8L03_05450.
  Acetyl-CoA => alpha-Isopropylmalate. alpha-Isopropylmalate + CoA <=> Acetyl-CoA + 3-Methyl-2-oxobutanoic acid + H2O (R01213, EC 2.3.3.13). Catalysed by 2-isopropylmalate synthase: E8L03_14865, E8L03_17365.
  Oxaloacetate <=> Phosphoenolpyruvate. ATP + Oxaloacetate <=> ADP + Phosphoenolpyruvate + CO2 (R00341, EC 4.1.1.49). Catalysed by phosphoenolpyruvate carboxykinase (ATP): E8L03_05660.
  Phosphoenolpyruvate => Pyruvate. Nucleoside triphosphate + Pyruvate <=> NDP + Phosphoenolpyruvate (R02320, EC 2.7.1.40). Catalysed by pyruvate kinase: pyk.
  (S)-Malate <=> Fumarate. (S)-Malate <=> Fumarate + H2O (R01082, EC 4.2.1.2). Catalysed by fumarate hydratase subunit alpha: E8L03_11965, E8L03_12275; fumarate hydratase subunit beta: E8L03_11970, E8L03_12280.
  Fumarate => Succinate. Quinone + Succinate <=> Hydroquinone + Fumarate (R02164, EC 1.3.5.1). Catalysed by succinate dehydrogenase flavoprotein subunit: E8L03_11955, E8L03_12265; succinate dehydrogenase iron-sulfur subunit: E8L03_11960, E8L03_12270; succinate dehydrogenase subunit C: E8L03_12260, E8L03_11950.
  (S)-Lactate <=> Pyruvate. (S)-Lactate + NAD+ <=> Pyruvate + NADH + H+ (R00703, EC 1.1.1.27). Catalysed by L-lactate dehydrogenase: E8L03_18410.
  (S)-Lactate <=> (R)-Lactate (R01450, EC 5.1.2.1). Catalysed by lactate racemase: larA (E8L03_07390), larA (E8L03_07525), larA (E8L03_13185).
  Acetaldehyde <=> Acetate. Acetaldehyde + NAD+ + H2O <=> Acetate + NADH + H+ (R00710, EC 1.2.1.3). Catalysed by aldehyde dehydrogenase (NAD+): E8L03_11520.
  Ethanol <=> Acetaldehyde. Ethanol + NAD+ <=> Acetaldehyde + NADH + H+ (R00754, EC 1.1.1.1). Catalysed by alcohol dehydrogenase: E8L03_11985; S-(hydroxymethyl)glutathione dehydrogenase / alcohol dehydrogenase: E8L03_01225; alcohol dehydrogenase: E8L03_12000.
  (R)-S-Lactoylglutathione => (R)-Lactate. (R)-S-Lactoylglutathione + H2O <=> Glutathione + (R)-Lactate (R01736, EC 3.1.2.6). Catalysed by hydroxyacylglutathione hydrolase: E8L03_16055, E8L03_16540, E8L03_18580.
  Methylglyoxal => Pyruvate. Methylglyoxal + NAD+ + H2O <=> Pyruvate + NADH + H+ (R00203, EC 1.2.1.22). Catalysed by lactaldehyde dehydrogenase / glycolaldehyde dehydrogenase: aldA (E8L03_06535).
  (S)-Lactaldehyde => (S)-Lactate. (S)-Lactaldehyde + NAD+ + H2O <=> (S)-Lactate + NADH + H+ (R01446, EC 1.2.1.22). Catalysed by lactaldehyde dehydrogenase / glycolaldehyde dehydrogenase: aldA.

[Modules complete in this genome]
  Phosphate acetyltransferase-acetate kinase pathway, acetyl-CoA => acetate (M00579)
  Pyruvate oxidation, pyruvate => acetyl-CoA (M00307)
